Glyoxylate and dicarboxylate metabolism - Halalkalibacter krulwichiae
KEGG pathway bkw00630
Organism: Halalkalibacter krulwichiae (Prokaryotes > Bacteria > Bacilli > Halalkalibacter)
The steps and any description are KEGG's general ones. This genome's genes are matched to them by orthology.
Class: Metabolism > Carbohydrate metabolism

Glyoxylate cycle (module M00012, complete in this genome)
1) Acetyl-CoA + Oxaloacetate <=> Citrate. Citrate + CoA <=> Acetyl-CoA + H2O + Oxaloacetate (R00351, EC 2.3.3.1, 2.3.3.5). Catalysed by citrate synthase: citZ (BkAM31D_18660).
2) Citrate <=> cis-Aconitate. Citrate <=> cis-Aconitate + H2O (R01325, EC 4.2.1.3). Catalysed by aconitate hydratase: citB_3 (BkAM31D_23540), citB_1 (BkAM31D_13870).
3) cis-Aconitate <=> Isocitrate. Isocitrate <=> cis-Aconitate + H2O (R01900, EC 4.2.1.3). Catalysed by aconitate hydratase: citB_3, citB_1.
4) Isocitrate => Glyoxylate. Isocitrate <=> Succinate + Glyoxylate (R00479, EC 4.1.3.1). Catalysed by isocitrate/methylisocitrate lyase: aceA (BkAM31D_15750).
5) Acetyl-CoA + Glyoxylate <=> (S)-Malate. (S)-Malate + CoA <=> Acetyl-CoA + H2O + Glyoxylate (R00472, EC 2.3.3.9). Catalysed by malate synthase: glcB (BkAM31D_15905).
6) (S)-Malate <=> Oxaloacetate. (S)-Malate + NAD+ <=> Oxaloacetate + NADH + H+ (R00342, EC 1.1.1.37). Catalysed by malate dehydrogenase: mdh_3 (BkAM31D_18650), ldh1_1 (BkAM31D_02825), ldhA (BkAM31D_21940).

Propanoyl-CoA metabolism, propanoyl-CoA => succinyl-CoA (module M00741, partly present)
1) Propanoyl-CoA => (S)-Methylmalonyl-CoA. ATP + Propanoyl-CoA + HCO3- <=> ADP + Orthophosphate + (S)-Methylmalonyl-CoA (R01859, EC 6.4.1.3). Catalysed by propionyl-CoA carboxylase beta subunit: BkAM31D_17735.
2) (S)-Methylmalonyl-CoA => (R)-Methylmalonyl-CoA. (R)-Methylmalonyl-CoA <=> (S)-Methylmalonyl-CoA (R02765, EC 5.1.99.1). Catalysed by methylmalonyl-CoA/ethylmalonyl-CoA epimerase: BkAM31D_05915.
3) (R)-Methylmalonyl-CoA <=> Succinyl-CoA (R00833, EC 5.4.99.2). Catalysed by methylmalonyl-CoA mutase: mutB (BkAM31D_17725), scpA_2 (BkAM31D_17730).

Further reactions
  Acetyl-CoA => Acetoacetyl-CoA. 2 Acetyl-CoA <=> CoA + Acetoacetyl-CoA (R00238, EC 2.3.1.9). Catalysed by acetyl-CoA C-acetyltransferase: mmgA (BkAM31D_24665), thlA_1 (BkAM31D_08975), thlA_3 (BkAM31D_23385), thlA_2 (BkAM31D_16410), BkAM31D_08730.
  (2S)-Ethylmalonyl-CoA <=> (2R)-Ethylmalonyl-CoA (R09979, EC 5.1.99.1). Catalysed by methylmalonyl-CoA/ethylmalonyl-CoA epimerase: BkAM31D_05915.
  Glycolate + Oxygen <=> Glyoxylate + Hydrogen peroxide (R00475, EC 1.1.3.15). Catalysed by glycolate dehydrogenase iron-sulfur subunit: lutA_2 (BkAM31D_05095).
  Hydrogen peroxide => Oxygen. 2 Hydrogen peroxide <=> Oxygen + 2 H2O (R00009, EC 1.11.1.6). Catalysed by catalase: katA (BkAM31D_22315).
  Glycine => L-Serine. 5,10-Methylenetetrahydrofolate + Glycine + H2O <=> Tetrahydrofolate + L-Serine (R00945, EC 2.1.2.1). Catalysed by glycine hydroxymethyltransferase: glyA (BkAM31D_24435).
  Hydroxypyruvate => D-Glycerate. D-Glycerate + NAD+ <=> Hydroxypyruvate + NADH + H+ (R01388, EC 1.1.1.26, 1.1.1.81). Catalysed by glyoxylate reductase: ghrB_2 (BkAM31D_03535), ghrB_1 (BkAM31D_01625); glyoxylate/hydroxypyruvate/2-ketogluconate reductase: ghrB_4 (BkAM31D_12855).
  Hydroxypyruvate => D-Glycerate. D-Glycerate + NADP+ <=> Hydroxypyruvate + NADPH + H+ (R01392, EC 1.1.1.79, 1.1.1.81). Catalysed by glyoxylate/hydroxypyruvate/2-ketogluconate reductase: ghrB_4.
  Glycine => Ammonia. Glycine + Tetrahydrofolate + NAD+ <=> 5,10-Methylenetetrahydrofolate + Ammonia + CO2 + NADH + H+ (R01221, EC 1.4.1.27). Catalysed by glycine cleavage system P protein (glycine dehydrogenase) subunit 1: gcvPA (BkAM31D_17025); glycine cleavage system P protein (glycine dehydrogenase) subunit 2: gcvPB (BkAM31D_17020); dihydrolipoyl dehydrogenase: pdhD_1 (BkAM31D_15650), lpd (BkAM31D_07550), pdhD_2 (BkAM31D_16795); glycine cleavage system T protein (aminomethyltransferase): gcvT (BkAM31D_17030); glycine cleavage system H protein: gcvH (BkAM31D_20215).
  Glycolate <=> Glyoxylate. Glycolate + NADP+ <=> Glyoxylate + NADPH + H+ (R00465, EC 1.1.1.79). Catalysed by glyoxylate/hydroxypyruvate/2-ketogluconate reductase: ghrB_4.
  Glycolate => Glyoxylate. Glycolate + Acceptor <=> Glyoxylate + Reduced acceptor (R00476, EC 1.1.99.14). Catalysed by glycolate dehydrogenase iron-sulfur subunit: lutA_2.
  Glycolate <=> Glyoxylate. Glycolate + NAD+ <=> Glyoxylate + NADH + H+ (R00717, EC 1.1.1.26). Catalysed by glyoxylate reductase: ghrB_2, ghrB_1.
  L-Glutamate => L-Glutamine. ATP + L-Glutamate + Ammonia <=> ADP + Orthophosphate + L-Glutamine (R00253, EC 6.3.1.2). Catalysed by glutamine synthetase: glnA_2 (BkAM31D_24835), glnA_1 (BkAM31D_14265).
  D-Glycerate <=> 2-Hydroxy-3-oxopropanoate. D-Glycerate + NAD+ <=> 2-Hydroxy-3-oxopropanoate + NADH + H+ (R01745, EC 1.1.1.60). Catalysed by 2-hydroxy-3-oxopropionate reductase: garR (BkAM31D_08035).
  D-Glycerate <=> 2-Hydroxy-3-oxopropanoate. D-Glycerate + NADP+ <=> 2-Hydroxy-3-oxopropanoate + NADPH + H+ (R01747, EC 1.1.1.60). Catalysed by 2-hydroxy-3-oxopropionate reductase: garR.
  D-Glycerate => 2-Phospho-D-glycerate. D-Glycerate + ATP <=> 2-Phospho-D-glycerate + ADP (R08572, EC 2.7.1.165). Catalysed by glycerate 2-kinase: garK (BkAM31D_22100).
  Acetate => Acetyl-CoA. ATP + Acetate + CoA <=> AMP + Diphosphate + Acetyl-CoA (R00235, EC 6.2.1.1). Catalysed by acetyl-CoA synthetase: acsA_2 (BkAM31D_06785), acsA_1 (BkAM31D_04350), acsA_3 (BkAM31D_18920).
  4-Hydroxy-2-oxoglutarate <=> Pyruvate + Glyoxylate (R00470, EC 4.1.3.42). Catalysed by 2-dehydro-3-deoxyphosphogluconate aldolase / (4S)-4-hydroxy-2-oxoglutarate aldolase: kdgA (BkAM31D_06595).
  N-Formylderivatives => Formate. 10-Formyltetrahydrofolate + H2O <=> Formate + Tetrahydrofolate (R00944, EC 3.5.1.10). Catalysed by formyltetrahydrofolate deformylase: purU (BkAM31D_19065).
  N-Formylderivatives => Formate. L-Formylkynurenine + H2O <=> Formate + L-Kynurenine (R01959, EC 3.5.1.9). Catalysed by arylformamidase: kynB_3 (BkAM31D_21870).
  meso-Tartaric acid <=> 2-Hydroxy-3-oxosuccinate. meso-Tartaric acid + NAD+ <=> 2-Hydroxy-3-oxosuccinate + NADH + H+ (R02545, EC 1.1.1.93). Catalysed by tartrate dehydrogenase/decarboxylase / D-malate dehydrogenase: dmlA (BkAM31D_19350).
  (R,R)-Tartaric acid <=> 2-Hydroxy-3-oxosuccinate. (R,R)-Tartaric acid + NAD+ <=> 2-Hydroxy-3-oxosuccinate + NADH + H+ (R06180, EC 1.1.1.93). Catalysed by tartrate dehydrogenase/decarboxylase / D-malate dehydrogenase: dmlA.

Compounds on the reference map, across all species
Oxygen; CO2; Ammonia; Pyruvate; Acetyl-CoA; L-Glutamate; 2-Oxoglutarate; Hydrogen peroxide; Acetate; Oxaloacetate; Glycine; Succinate; Glyoxylate; Formate; L-Glutamine; L-Serine; Succinyl-CoA; Propanoyl-CoA; Glycerone phosphate; Butanoyl-CoA; (S)-Malate; Citrate; Glycolate; Hydroxypyruvate; 3-Phospho-D-glycerate; Oxalate; D-Glycerate; Glycolaldehyde; Isocitrate; Oxalyl-CoA; Acetoacetyl-CoA; cis-Aconitate; meso-Tartaric acid; 2-Phospho-D-glycerate; (S)-Methylmalonyl-CoA; Formyl-CoA; Crotonoyl-CoA; Pentanoyl-CoA; (R,R)-Tartaric acid; Dihydroxyfumarate; 2-Phosphoglycolate; 4-Hydroxy-2-oxoglutarate; 2-Hydroxy-3-oxopropanoate; D-Ribulose 1,5-bisphosphate; (R)-Methylmalonyl-CoA; Ethylene glycol; Mesaconate; 3-Ethylmalate; 3-Oxalomalate; 3-Propylmalate; Formyl phosphate; 2-Hydroxy-3-oxoadipate; 2-Hydroxy-3-oxosuccinate; trans-2,3-Epoxysuccinate; (R)-3-Hydroxybutanoyl-CoA; L-threo-3-Methylaspartate; L-Malyl-CoA; L-erythro-3-Methylmalyl-CoA; 2-Methylfumaryl-CoA; N-Formylderivatives; (2S)-Ethylmalonyl-CoA; (2S)-Methylsuccinyl-CoA; (2R)-Ethylmalonyl-CoA; D-Ribulose 1-phosphate

Modules complete in this genome
  Glyoxylate cycle (M00012)
  Glycine cleavage system (M00621)

Related pathways
  Glycolysis / Gluconeogenesis; Citrate cycle (TCA cycle); Pentose phosphate pathway; Ascorbate and aldarate metabolism; Fatty acid degradation; Purine metabolism; Alanine, aspartate and glutamate metabolism; Glycine, serine and threonine metabolism; Pyruvate metabolism; Carbon fixation by Calvin cycle; Vitamin B6 metabolism; Nitrogen metabolism
